# Phenylalanine metabolism - Moorella thermoacetica ATCC 39073
KEGG pathway mta00360
Organism: Moorella thermoacetica ATCC 39073 (Prokaryotes > Bacteria > Clostridia > Neomoorella)
Projected from a reference pathway through KEGG orthologs, so not all of it need apply to this organism.
Class: Metabolism > Amino acid metabolism

Reactions:
* 2-Hydroxy-2,4-pentadienoate => 4-Hydroxy-2-oxopentanoate. 2-Hydroxy-2,4-pentadienoate + H2O <=> 4-Hydroxy-2-oxopentanoate (R02601, EC 4.2.1.80). Catalysed by 2-keto-4-pentenoate hydratase: Moth_1777.
* 4-Hydroxy-2-oxopentanoate => Acetaldehyde. Acetaldehyde + Pyruvate <=> 4-Hydroxy-2-oxopentanoate (R00750, EC 4.1.3.39). Catalysed by 4-hydroxy 2-oxovalerate aldolase: Moth_1775.
* Acetaldehyde <=> Acetyl-CoA. Acetaldehyde + CoA + NAD+ <=> Acetyl-CoA + NADH + H+ (R00228, EC 1.2.1.10). Catalysed by acetaldehyde dehydrogenase: Moth_1776.
* Phenylacetic acid => Phenylacetyl-CoA. ATP + Phenylacetic acid + CoA <=> AMP + Diphosphate + Phenylacetyl-CoA (R02539, EC 6.2.1.30). Catalysed by phenylacetate-CoA ligase: Moth_0513, Moth_0933, Moth_2278.
* trans-Cinnamate => Phenylpropanoate. Phenylpropanoate + NAD+ <=> trans-Cinnamate + NADH + H+ (R02252, EC 1.3.1.31). Catalysed by 2-enoate reductase: Moth_2056.
* Phenylacetyl-CoA => Phenylacetic acid. Phenylacetyl-CoA + H2O <=> Phenylacetic acid + CoA (R09840, EC 3.1.2.-). Catalysed by acyl-CoA thioesterase: Moth_0402.
* Phenylpyruvate <=> L-Phenylalanine. L-Phenylalanine + 2-Oxoglutarate <=> Phenylpyruvate + L-Glutamate (R00694, EC 2.6.1.1, 2.6.1.9). Catalysed by aspartate aminotransferase: Moth_1490; histidinol-phosphate aminotransferase: Moth_0515.
